2686092.3 (emmamglass/ProbioticsAndWomensHealth): Styrene degradation
Organism: Halobacillus ihumii
3 reactions and 6 genes.
The model file names no subsystems; reactions are grouped by the subsystem or pathway that their identifiers have in BiGG, VMH, KEGG or MetaCyc, so a group may be only a fragment of its pathway.
The model names genes by KEGG entries, such as lagg:B0E33_10030. These are probably homologs, not this organism's own genes.

reaction | equation | compartment | EC | gene rule | PMID
rxn38278_c: Acrylamidase | Acrylamide + H2O → Acrylate + NH3 | cytosol | 3.5.1.4 | lagg:B0E33_10030 or jeo:JMA_28960 | -
rxn03799_c: rxn03799 | Acetyl-CoA + Acrylate ⇌ Acetate + Acrylyl-CoA | cytosol | 2.8.3.12 | tvu:AB849_000430 or tvu:AB849_000425 | -
rxn03704_c: rxn03704 | 3-Vinylcatechol + O2 → 2-Hydroxy-6-oxoocta-2,4,7-trienoate + H+ | cytosol | 1.13.11.2 | hhd:HBHAL_2384 or vne:CFK40_16020 | -